One subsystem of Gemmobacter-aquarius (paromita98/RECONSTRUCTION-OF-GENOME-SCALE-METABOLIC-MODEL), a genome-scale metabolic model of Paragemmobacter aquarius: 3 reactions.

1. Chloroacetic acid halidohydrolase, EC 3.8.1.3
   H2O + Chloroacetic acid <=> H+ + Glycolate + Cl-  (cytosol)
   KEGG R05287; MetaNetX MNXR109458

2. rxn02050, EC 3.8.1.3
   H+ + Glycolate + F- <=> H2O + HFA  (cytosol)
   KEGG R02857; MetaNetX MNXR107779

3. Haloacetate halidohydrolase, EC 3.8.1.3
   H2O + Haloacetate <=> H+ + Glycolate + Halide  (cytosol)
   MetaNetX MNXR107447

Subsystem: butachlor degradation